Organism: Trabulsiella guamensis ATCC 49490. Proteins placed by automatic annotation (unreviewed entries).

Other members. Genes: efp (GTGU_02065, A0A085AAP3)

Pathway: polypeptide chain elongation (protein biosynthesis) in Trabulsiella guamensis ATCC 49490.
